EMBL GEMs Mycobacterium franklinii CV002: TCA cycle
Organism: Mycobacterium franklinii CV002
4 reactions and 5 genes.
The model file names no subsystems; reactions are grouped by the subsystem or pathway that their identifiers have in BiGG, VMH, KEGG or MetaCyc, so a group may be only a fragment of its pathway.

reaction | equation | compartment | EC | gene rule | PMID
OOR3r: 2-oxoglutarate synthase (rev) | 2-Oxoglutarate + Coenzyme A + H+ + Oxidized ferredoxin -> CO2 + Succinyl-CoA + Reduced ferredoxin | cytosol | 1.2.7.3 | - | -
PC: Pyruvate carboxylase | ATP + Bicarbonate + Pyruvate -> ADP + H+ + Oxaloacetate + Phosphate | cytosol | 6.4.1.1 | WP_078334631.1 or WP_078336270.1 or WP_078336578.1 | -
PDHcr: Pyruvate dehydrogenase (dihydrolipoamide dehydrogenase) reversible | Nicotinamide adenine dinucleotide + Dihydrolipoamide -> H+ + Nicotinamide adenine dinucleotide - reduced + Lipoamide | cytosol | 1.8.1.4 | WP_078333507.1 or WP_078334625.1 | -
AKGDa: Oxoglutarate dehydrogenase (lipoamide) | 2-Oxoglutarate + H+ + Lipoamide <-> CO2 + S Succinyldihydrolipoamide | cytosol | 1.2.4.2 | - | -

Genes: WP_078334631.1, WP_078336270.1, WP_078336578.1, WP_078333507.1, WP_078334625.1